One subsystem of AGORA2 Vibrio harveyi 1DA3, a genome-scale metabolic model of Vibrio harveyi 1DA3, version 2.01: 6 reactions and 9 genes.

- Acetyl-CoA + L-glutamate -> N-acetyl-L-glutamate(2-) + Coenzyme A + proton in the cytosol. N-acetylglutamate synthase (EC 2.3.1.1), encoded by Vibrio_harveyi_1DA3__.RAST.CDS.1532 or Vibrio_harveyi_1DA3__.RAST.CDS.4013 or Vibrio_harveyi_1DA3__.RAST.CDS.3191 or Vibrio_harveyi_1DA3__.RAST.CDS.589.
- N(2)-acetyl-L-ornithine + Water <-> Acetate + Ornithine in the cytosol. Acetylornithine deacetylase, reversible (EC 3.5.1.14, 3.5.1.16), encoded by Vibrio_harveyi_1DA3__.RAST.CDS.3187 or Vibrio_harveyi_1DA3__.RAST.CDS.3536.
- Carbamoyl phosphate + Ornithine <-> L-citrulline + proton + hydrogenphosphate in the cytosol. ornithine carbamoyltransferase (EC 2.1.3.3), encoded by Vibrio_harveyi_1DA3__.RAST.CDS.1193.
- proton + Ornithine -> Carbon dioxide + Putrescine in the cytosol. Ornithine Decarboxylase (EC 4.1.1.17), encoded by Vibrio_harveyi_1DA3__.RAST.CDS.3497.
- 2-acetamido-5-oxopentanoate + Nicotinamide adenine dinucleotide phosphate + hydrogenphosphate <-> N-acetyl-L-gamma-glutamyl phosphate(3-) + proton + Nicotinamide adenine dinucleotide phosphate - reduced in the cytosol. N-acetyl-g-glutamyl-phosphate reductase (EC 1.2.1.38), encoded by Vibrio_harveyi_1DA3__.RAST.CDS.3188.
- L-Glutamate 5-semialdehyde -> 1-Pyrroline-5-carboxylate + Water + proton in the cytosol. L-Glutamate 5-Semialdehyde Dehydratase (Spontaneous), no gene assigned.

Genes: Vibrio_harveyi_1DA3__.RAST.CDS.1532, Vibrio_harveyi_1DA3__.RAST.CDS.4013, Vibrio_harveyi_1DA3__.RAST.CDS.3191, Vibrio_harveyi_1DA3__.RAST.CDS.589, Vibrio_harveyi_1DA3__.RAST.CDS.3187, Vibrio_harveyi_1DA3__.RAST.CDS.3536, Vibrio_harveyi_1DA3__.RAST.CDS.3188, Vibrio_harveyi_1DA3__.RAST.CDS.1193, Vibrio_harveyi_1DA3__.RAST.CDS.3497

Subsystem: Urea cycle